Peptidoglycan biosynthesis - Thermomonas carbonis
KEGG pathway tcn00550
Organism: Thermomonas carbonis (Prokaryotes > Bacteria > other Gammaproteobacteria > Thermomonas)
Projected from a reference pathway through KEGG orthologs, so not all of it need apply to this organism.
Class: Metabolism > Glycan biosynthesis and metabolism

Peptidoglycan is a macromolecule made of long aminosugar strands cross-linked by short peptides. It forms the cell wall in bacteria surrounding the cytoplasmic membrane. The glycan strands are typically comprised of repeating N-acetylglucosamine (GlcNAc) and N-acetylmuramic acid (MurNAc) disaccharides. Each MurNAc is linked to a peptide of three to five amino acid residues. Disaccharide subunits are first assembled on the cytoplasmic side of the bacterial membrane on a polyisoprenoid anchor (lipid I and II). Polymerization of disaccharide subunits by transglycosylases and cross-linking of glycan strands by transpeptidases occur on the other side of the membrane. Bacterial cell wall biosynthesis inhibitors form a major class of antibiotics.

Reactions
UDP-N-acetyl-alpha-D-glucosamine => UDP-N-acetyl-3-(1-carboxyvinyl)-D-glucosamine. Phosphoenolpyruvate + UDP-N-acetyl-alpha-D-glucosamine <=> UDP-N-acetyl-3-(1-carboxyvinyl)-D-glucosamine + Orthophosphate (R00660, EC 2.5.1.7). Catalysed by UDP-N-acetylglucosamine 1-carboxyvinyltransferase: murA (H9L16_01420).
UDP-N-acetyl-3-(1-carboxyvinyl)-D-glucosamine => UDP-N-acetylmuramate. UDP-N-acetylmuramate + NAD+ <=> UDP-N-acetyl-3-(1-carboxyvinyl)-D-glucosamine + NADH + H+ (R03191, EC 1.3.1.98). Catalysed by UDP-N-acetylmuramate dehydrogenase: murB (H9L16_10910).
UDP-N-acetylmuramate => UDP-N-acetylmuramoyl-L-alanine. ATP + UDP-N-acetylmuramate + L-Alanine <=> ADP + Orthophosphate + UDP-N-acetylmuramoyl-L-alanine (R03193, EC 6.3.2.8). Catalysed by UDP-N-acetylmuramate--alanine ligase: H9L16_07995.
UDP-N-acetylmuramoyl-L-alanyl-gamma-D-glutamyl-L-lysine + D-Alanyl-D-alanine => UDPMurNAc(oyl-L-Ala-D-gamma-Glu-L-Lys-D-Ala-D-Ala). ATP + UDP-N-acetylmuramoyl-L-alanyl-gamma-D-glutamyl-L-lysine + D-Alanyl-D-alanine <=> ADP + Orthophosphate + UDPMurNAc(oyl-L-Ala-D-gamma-Glu-L-Lys-D-Ala-D-Ala) (R04573, EC 6.3.2.10). Catalysed by UDP-N-acetylmuramoyl-tripeptide--D-alanyl-D-alanine ligase: murF (H9L16_07975).
UDPMurNAc(oyl-L-Ala-D-gamma-Glu-L-Lys-D-Ala-D-Ala) + di-trans,poly-cis-Undecaprenyl phosphate => MurAc(oyl-L-Ala-D-gamma-Glu-L-Lys-D-Ala-D-Ala)-diphospho-undecaprenol. UDPMurNAc(oyl-L-Ala-D-gamma-Glu-L-Lys-D-Ala-D-Ala) + di-trans,poly-cis-Undecaprenyl phosphate <=> UMP + MurAc(oyl-L-Ala-D-gamma-Glu-L-Lys-D-Ala-D-Ala)-diphospho-undecaprenol (R05629, EC 2.7.8.13). Catalysed by phospho-N-acetylmuramoyl-pentapeptide-transferase: H9L16_07980.
MurAc(oyl-L-Ala-D-gamma-Glu-L-Lys-D-Ala-D-Ala)-diphospho-undecaprenol => Undecaprenyl-diphospho-N-acetylmuramoyl-(N-acetylglucosamine)-L-alanyl-gamma-D-glutamyl-L-lysyl-D-alanyl-D-alanine. MurAc(oyl-L-Ala-D-gamma-Glu-L-Lys-D-Ala-D-Ala)-diphospho-undecaprenol + UDP-N-acetyl-alpha-D-glucosamine <=> Undecaprenyl-diphospho-N-acetylmuramoyl-(N-acetylglucosamine)-L-alanyl-gamma-D-glutamyl-L-lysyl-D-alanyl-D-alanine + UDP (R05662, EC 2.4.1.227). Catalysed by UDP-N-acetylglucosamine--N-acetylmuramyl-(pentapeptide) pyrophosphoryl-undecaprenol N-acetylglucosamine transferase: murG (H9L16_07990).
UDP-N-acetylmuramoyl-L-alanyl-D-glutamate => UDP-N-acetylmuramoyl-L-alanyl-gamma-D-glutamyl-meso-2,6-diaminopimelate. ATP + UDP-N-acetylmuramoyl-L-alanyl-D-glutamate + meso-2,6-Diaminoheptanedioate <=> ADP + Orthophosphate + UDP-N-acetylmuramoyl-L-alanyl-gamma-D-glutamyl-meso-2,6-diaminopimelate (R02788, EC 6.3.2.13). Catalysed by UDP-N-acetylmuramoyl-L-alanyl-D-glutamate--2,6-diaminopimelate ligase: H9L16_07970.
UDP-N-acetylmuramoyl-L-alanyl-gamma-D-glutamyl-meso-2,6-diaminopimelate + D-Alanyl-D-alanine => UDP-N-acetylmuramoyl-L-alanyl-D-glutamyl-6-carboxy-L-lysyl-D-alanyl-D-alanine. ATP + UDP-N-acetylmuramoyl-L-alanyl-gamma-D-glutamyl-meso-2,6-diaminopimelate + D-Alanyl-D-alanine <=> ADP + Orthophosphate + UDP-N-acetylmuramoyl-L-alanyl-D-glutamyl-6-carboxy-L-lysyl-D-alanyl-D-alanine (R04617, EC 6.3.2.10). Catalysed by UDP-N-acetylmuramoyl-tripeptide--D-alanyl-D-alanine ligase: murF.
UDP-N-acetylmuramoyl-L-alanyl-D-glutamyl-6-carboxy-L-lysyl-D-alanyl-D-alanine + di-trans,poly-cis-Undecaprenyl phosphate => Undecaprenyl-diphospho-N-acetylmuramoyl-L-alanyl-D-glutamyl-meso-2,6-diaminopimeloyl-D-alanyl-D-alanine. UDP-N-acetylmuramoyl-L-alanyl-D-glutamyl-6-carboxy-L-lysyl-D-alanyl-D-alanine + di-trans,poly-cis-Undecaprenyl phosphate <=> UMP + Undecaprenyl-diphospho-N-acetylmuramoyl-L-alanyl-D-glutamyl-meso-2,6-diaminopimeloyl-D-alanyl-D-alanine (R05630, EC 2.7.8.13). Catalysed by phospho-N-acetylmuramoyl-pentapeptide-transferase: H9L16_07980.
Undecaprenyl-diphospho-N-acetylmuramoyl-L-alanyl-D-glutamyl-meso-2,6-diaminopimeloyl-D-alanyl-D-alanine => Undecaprenyl-diphospho-N-acetylmuramoyl-(N-acetylglucosamine)-L-alanyl-D-glutamyl-meso-2,6-diaminopimeloyl-D-alanyl-D-alanine. Undecaprenyl-diphospho-N-acetylmuramoyl-L-alanyl-D-glutamyl-meso-2,6-diaminopimeloyl-D-alanyl-D-alanine + UDP-N-acetyl-alpha-D-glucosamine <=> Undecaprenyl-diphospho-N-acetylmuramoyl-(N-acetylglucosamine)-L-alanyl-D-glutamyl-meso-2,6-diaminopimeloyl-D-alanyl-D-alanine + UDP (R05032, EC 2.4.1.227). Catalysed by UDP-N-acetylglucosamine--N-acetylmuramyl-(pentapeptide) pyrophosphoryl-undecaprenol N-acetylglucosamine transferase: murG.
UDP-N-acetylmuramoyl-L-alanine => UDP-N-acetyl-alpha-D-muramoyl-L-alanyl-L-glutamate. ATP + UDP-N-acetylmuramoyl-L-alanine + L-Glutamate <=> ADP + Orthophosphate + UDP-N-acetyl-alpha-D-muramoyl-L-alanyl-L-glutamate (R12272, EC 6.3.2.53). Catalysed by UDP-N-acetylmuramoyl-L-alanine---L-glutamate ligase: H9L16_01115.
UDP-N-acetyl-alpha-D-muramoyl-L-alanyl-L-glutamate => UDP-N-acetylmuramoyl-L-alanyl-D-glutamate. ATP + UDP-N-acetyl-alpha-D-muramoyl-L-alanyl-L-glutamate + H2O <=> AMP + Diphosphate + UDP-N-acetylmuramoyl-L-alanyl-D-glutamate (R12271, EC 5.1.1.23). Catalysed by UDP-N-acetyl-alpha-D-muramoyl-L-alanyl-L-glutamate epimerase: H9L16_01120.
UDP-N-acetyl-3-(1-carboxyvinyl)-D-glucosamine => UDP-N-acetylmuramate. UDP-N-acetylmuramate + NADP+ <=> UDP-N-acetyl-3-(1-carboxyvinyl)-D-glucosamine + NADPH + H+ (R03192, EC 1.3.1.98). Catalysed by UDP-N-acetylmuramate dehydrogenase: murB.
D-Alanine <=> D-Alanyl-D-alanine. ATP + 2 D-Alanine <=> ADP + Orthophosphate + D-Alanyl-D-alanine (R01150, EC 6.3.2.4). Catalysed by D-alanine-D-alanine ligase: H9L16_08000.
trans,trans-Farnesyl diphosphate => di-trans,poly-cis-Undecaprenyl diphosphate. trans,trans-Farnesyl diphosphate + 8 Isopentenyl diphosphate <=> di-trans,poly-cis-Undecaprenyl diphosphate + 8 Diphosphate (R06447, EC 2.5.1.31). Catalysed by undecaprenyl diphosphate synthase: uppS (H9L16_00210).
di-trans,poly-cis-Undecaprenyl diphosphate => di-trans,poly-cis-Undecaprenyl phosphate. di-trans,poly-cis-Undecaprenyl diphosphate + H2O <=> di-trans,poly-cis-Undecaprenyl phosphate + Orthophosphate (R05627, EC 3.6.1.27). Catalysed by undecaprenyl-diphosphatase: H9L16_05765; undecaprenyl-diphosphatase: H9L16_12410.

Other genes on the map
mtgA (H9L16_01745): monofunctional biosynthetic peptidoglycan transglycosylase [K03814; EC 2.4.99.28]
mrcB (H9L16_08590): penicillin-binding protein 1B [K05365; EC 2.4.99.28, 3.4.16.4]
pbpC (H9L16_12535): penicillin-binding protein 1C [K05367; EC 2.4.99.28]
mrdA (H9L16_06680): penicillin-binding protein 2 [K05515; EC 3.4.16.4]
H9L16_07965: penicillin-binding protein 2 [K03587; EC 3.4.16.4]
H9L16_06710: D-alanyl-D-alanine carboxypeptidase [K07258; EC 3.4.16.4]
H9L16_01030: D-alanyl-D-alanine carboxypeptidase family protein [K07260; EC 3.4.17.14]
